L-serine biosynthesis II

Organism: Ricinus communis
Source: CastorbeanCyc enzyme list, placed on PMN pathways by enzyme name (computationally predicted pathway/genome database)
The source copy stores no step order; order and directions below are inferred from shared metabolites.

Identifier: PWY-8011
Synonyms: glycerate–serine pathway
Pathway class: L-serine Biosynthesis
Linked pathways: 3-phospho-D-glycerate -> glycolysis IV (plant cytosol)
Expected taxonomic range: Viridiplantae
Expected taxonomic range: Viridiplantae
References: PMID 29593770, 10970181, 9177031, 21205613, 23098902, 13385257, 4315933

Summary (from the reference record of this pathway):
General Background L-serine biosynthesis is a major metabolic pathway in many organisms. Its end product, L-serine, is not only used in protein synthesis, but also as a precursor for the biosynthesis of glycine, cysteine, tryptophan, and phospholipids. In addition, it directly or indirectly serves as a source of one-carbon units for the biosynthesis of various compounds. Three different L-serine biosynthetic pathways operate in plants. The best studied pathway occurs in relation to photorespiration, where serine is formed from two molecules of glycine. Another pathway, which operates in plastids and forms 3-phosphooxypyruvate as an intermediate, is described in L-serine biosynthesis I. The third pathway, described here, is initiated in the cytosol and involves a (R)-glycerate intermediate. Sbout This Pathway The glycerate–serine pathway is initiated in the cytosol by the enzyme EC 3.1.3.38, 3-phosphoglycerate phosphatase (PGA phosphatase). This enzyme, which has been described in 1971 [PMID 10970181], has not been studied since and the gene encoding it is not known yet. The enzyme has a broad specificity, but 3-phospho-D-glycerate is its preferred substrate. It is confined to the cytosol and is active at low pH (optimum pH 5.9). Its activity was found high in a C4 plant (sorghum), where serine formation via the photorespiratory pathway is very limited due to a low or absent photorespiration. So far PGA phosphatase has only been reported from plants. The second step of the pathway is catalyzed by isoforms of glycerate dehydrogenase/hydroxypyruvate reductases (HPRs). Three isoforms of hydroxypyruvate reductase have been described in plants - a peroxisomal form (HPR1) [PMID 9177031], a cytosolic form (HPR2) [PMID 3548703, 3281657, 16667010, 2039466, 18952776], and a plastidal form (HPR3) [PMID 16666441, 21205613]. While the cytosolic isoform is the most relevant to this cytosolic pathway, it is not impossible that the pathway occurs under certain conditions also in the peroxisome or plastid [PMID 29593770]. Enzymes catalyzing the last step of the pathway, aminotransferases that form L-serine from hydroxypyruvate, exist in the peroxisome, cytosol and plastid [PMID 21205613]. The reaction can proceed with either L-alanine (EC 2.6.1.51, serine—pyruvate transaminase) or glycine (EC 2.6.1.45, serine—glyoxylate transaminase) as the amino group donor. The Arabidopsis enzyme AGT1, which is classified as EC 2.6.1.14, asparagine—oxo-acid transaminase, can transaminate hydroxypyruvate using L-alanine, L-asparagine, glycine and other amino acids [PMID 23098902]. While the first enzyme of the pathway has so far been described only from plants, the later steps of the pathway, resulting in the production of L-serine from (R)-glycerate, have been described from animals [PMID 13385257] and bacteria [PMID 4315933].

Reactions in order:
1. H2O + 3-phospho-D-glycerate => D-glycerate + phosphate (EC 3.1.3.38; 3-PHOSPHOGLYCERATE-PHOSPHATASE-RXN; location: periplasm (sensu Gram-negative Bacteria))
   no enzyme is linked to this step in the database
2. D-glycerate + NAD(P)+ <=> hydroxypyruvate + NAD(P)H + H+ (EC 1.1.1.81; HYDROXYPYRUVATE-REDUCTASE-RXN)
   enzyme: hydroxypyruvate reductase, encoded by 56141.T000001, 29943.T000002, 30074.T000030, 30174.T000323, 30174.T000324, 30174.T000325, 30174.T000326, 30174.T000327, 30190.T000325, 31113.T000001, 33481.T000001
3. glycine + hydroxypyruvate <=> glyoxylate + L-serine (EC 2.6.1.45; SERINE-GLYOXYLATE-AMINOTRANSFERASE-RXN)
   enzyme: serine-glyoxylate aminotransferase, encoded by 27715.T000005
4. L-alanine + hydroxypyruvate <=> pyruvate + L-serine (EC 2.6.1.51; SERINE--PYRUVATE-AMINOTRANSFERASE-RXN)
   no enzyme is linked to this step in the database
   follows step 2

Genes (12): 56141.T000001, 29943.T000002, 30074.T000030, 30174.T000323, 30174.T000324, 30174.T000325, 30174.T000326, 30174.T000327, 30190.T000325, 31113.T000001, 33481.T000001, 27715.T000005
